Pathway: Peroxisome - Candidatus Cardinium hertigii
KEGG pathway cher04146
Organism: Candidatus Cardinium hertigii (Prokaryotes > Bacteria > Bacteroidota > Cardinium)
Projected from a reference pathway through KEGG orthologs, so not all of it need apply to this organism.
Class: Cellular Processes > Transport and catabolism

Genes
- fadD (DK880_00456): Long-chain-fatty-acid--CoA ligase [K01897; EC 6.2.1.3]
- sodA (DK880_00114): Superoxide dismutase [Mn] [K04564; EC 1.15.1.1]
